Organism: Glycomyces artemisiae. Proteins placed by automatic annotation (unreviewed entries).

Sub-pathway: XMP from IMP
Step 1 of 1: IMP dehydrogenase (EC 1.1.1.205). Genes: guaB (B0I28_102797, A0A2T0UTK6)
  IMP + NAD(+) + H2O = XMP + NADH + H(+) [RHEA:11708]

Pathway: XMP biosynthesis via de novo pathway (purine metabolism) in Glycomyces artemisiae.
